(R)-pantothenate biosynthesis in Paractinoplanes atraurantiacus

Class: Cofactor biosynthesis. Proteins placed by automatic annotation (unreviewed entries).

Sub-pathway: (R)-pantoate from 3-methyl-2-oxobutanoate
Step 1 of 2: 3-methyl-2-oxobutanoate hydroxymethyltransferase (EC 2.1.2.11). Genes: panB (SAMN05421748_104159, A0A285HD40)
  (6R)-5,10-methylene-5,6,7,8-tetrahydrofolate + 3-methyl-2-oxobutanoate + H2O = 2-dehydropantoate + (6S)-5,6,7,8-tetrahydrofolate [RHEA:11824]
Step 2 of 2: 2-dehydropantoate 2-reductase (EC 1.1.1.169). Genes: SAMN05421748_121125 (A0A285JKS3)
  (R)-pantoate + NADP(+) = 2-dehydropantoate + NADPH + H(+) [RHEA:16233]

Sub-pathway: beta-alanine from L-aspartate
Step 1 of 1: aspartate 1-decarboxylase (EC 4.1.1.11). Genes: panD (SAMN05421748_101226, A0A285F038)
  L-aspartate + H(+) = beta-alanine + CO2 [RHEA:19497]

Sub-pathway: (R)-pantothenate from (R)-pantoate and beta-alanine
Step 1 of 1: pantoate--beta-alanine ligase (AMP-forming) (EC 6.3.2.1). Genes: panC (SAMN05421748_101225, A0A285EZH3)
  (R)-pantoate + beta-alanine + ATP = (R)-pantothenate + AMP + diphosphate + H(+) [RHEA:10912]
